Organism: Metapseudomonas resinovorans NBRC 106553. Proteins placed by automatic annotation (unreviewed entries).

Member: phosphatidylglycerol--prolipoprotein diacylglyceryl transferase (EC 2.5.1.145). Genes: lgt (PCA10_02390, S6AQB2)
  L-cysteinyl-[prolipoprotein] + a 1,2-diacyl-sn-glycero-3-phospho-(1'-sn-glycerol) = an S-1,2-diacyl-sn-glyceryl-L-cysteinyl-[prolipoprotein] + sn-glycerol 1-phosphate + H(+) [RHEA:56712]

Pathway: lipoprotein biosynthesis (diacylglyceryl transfer) (protein modification) in Metapseudomonas resinovorans NBRC 106553.
